Mureine biosynthesis in Ktedonosporobacter rubrisoli SCAWS-G2

Genome GCF_004208415.1 (Chloroflexota); 11 of 11 orthologous groups present.

- MurA, UDP-N-acetylglucosamine enolpyruvyl transferase (COG0766; EC 2.5.1.7): EPA93_RS25165 (WP_129890148.1, 448 aa), EPA93_RS44100 (WP_207229366.1, 446 aa)
- MurB, UDP-N-acetylmuramate dehydrogenase (COG0812; 1.3.1.98): EPA93_RS36555 (WP_129892254.1, 341 aa)
- MurC, UDP-N-acetylmuramate-alanine ligase (COG0773; EC 6.3.2.8): EPA93_RS36550 (WP_129892253.1, 497 aa)
- MurD, UDP-N-acetylmuramoylalanine-D-glutamate ligase (COG0771; EC 6.3.2.9): EPA93_RS19835 (WP_129889177.1, 458 aa)
- MurE, UDP-N-acetylmuramyl tripeptide synthase (COG0769; EC 6.3.2.13): EPA93_RS39250 (WP_129892749.1, 492 aa), EPA93_RS41680 (WP_129893216.1, 560 aa), EPA93_RS41930 (WP_129893263.1, 507 aa)
- MurF, UDP-N-acetylmuramyl pentapeptide synthase (COG0770; EC 6.3.2.10): EPA93_RS09960 (WP_129886980.1, 478 aa), EPA93_RS12140 (WP_129887757.1, 484 aa), EPA93_RS26370 (WP_129890375.1, 866 aa)
- Rfe, UDP-N-acetylmuramyl pentapeptide phosphotransferase/UDP-N-acetylglucosamine-1-phosphate transferase (COG0472; EC 2.7.8.13): EPA93_RS25070 (WP_129890132.1, 466 aa), EPA93_RS41925 (WP_129893262.1, 652 aa)
- MurG, UDP-N-acetylglucosamine:LPS N-acetylglucosamine transferase (COG0707; EC 2.4.1.227): EPA93_RS20535 (WP_242527459.1, 478 aa), EPA93_RS36545 (WP_129892252.1, 386 aa), EPA93_RS38290 (WP_242527224.1, 481 aa)
- MurI, Glutamate racemase (COG0796; EC 5.1.1.3): EPA93_RS10895 (WP_129887321.1, 267 aa), EPA93_RS37365 (WP_129892404.1, 322 aa)
- DdlA, D-alanine-D-alanine ligase (COG1181; EC 6.3.2.4): EPA93_RS09965 (WP_129886982.1, 347 aa), EPA93_RS11715 (WP_129887598.1, 220 aa), EPA93_RS12145 (WP_129887759.1, 375 aa)
- Alr, Alanine racemase (COG0787; EC 5.1.1.1): EPA93_RS26370 (WP_129890375.1, 866 aa)
